Polypeptide chain elongation in Microterricola viridarii

Class: Protein biosynthesis. Proteins placed by automatic annotation (unreviewed entries).

Other members. Genes: efp (AWU67_05215, A0A0X8E2C2), efp (SAMN04489834_1895, A0A1H1U1I9)
